MapMan bin: Redox homeostasis > thiol-based redox regulation > thioredoxin reductase activities > NADPH-dependent thioredoxin reductase (NTRC)
Species: Zea mays
Database: MapMan bin assignment (MapMan store resource 537)
Identifier: 10.4.1.1
Parent bin: Redox homeostasis > thiol-based redox regulation > thioredoxin reductase activities

Genes assigned to this bin (4):
Zm00001d022381, LOC100272704, LOC100283742, LOC100284045
